Organism: Aliiglaciecola lipolytica E3. Proteins placed by automatic annotation (unreviewed entries).

Member: phosphogluconate dehydratase (EC 4.2.1.12). Genes: edd (GLIP_1938, K6XSA6)
  6-phospho-D-gluconate = 2-dehydro-3-deoxy-6-phospho-D-gluconate + H2O [RHEA:17277]

Pathway: Entner-Doudoroff pathway (carbohydrate metabolism) in Aliiglaciecola lipolytica E3.
